EMBL GEMs Amycolatopsis japonica MG417 CF17, a genome-scale metabolic model of Amycolatopsis japonica MG417 CF17: subsystems with one or two reactions
The model file names no subsystems; reactions are grouped by the subsystem or pathway that their identifiers have in BiGG, VMH, KEGG or MetaCyc, so a group may be only a fragment of its pathway.

Glycolysis
1. Dehydrogluconokinase, EC 2.7.1.13
   ATP + 2 H+ + 2-Dehydro-D-gluconate -> ADP + 6-Phospho-2-dehydro-D-gluconate  (cytosol)
   Genes: WP_038523007.1
2. Phosphogluconate 2 dehydrogenase, EC 1.1.1.43
   NADPH + 6-Phospho-2-dehydro-D-gluconate <-> 6-Phospho-D-gluconate + 2 H+ + NADP+  (cytosol)
   Genes: AJAP_RS24920 [WP_038515624_1]

Benzoate degradation
1. 3-oxoadipyl-CoA thiolase, EC 2.3.1.174
   CoA + 3-Oxoadipyl-CoA -> Acetyl-CoA + Succinyl-CoA  (cytosol)
   Genes: AJAP_RS09220 [WP_038509678_1]

Urea cycle and metabolism of amino groups
1. 4-Aminobutyraldehyde:NAD+ oxidoreductase, EC 1.2.1.3
   4-Aminobutanal + H2O + NADP+ -> 4-Aminobutanoate + 2 H+ + NADPH  (cytosol)
   Genes: exaC [WP_037340578_1]

Aminosugars metabolism
1. Phosphoacetylglucosamine mutase, EC 5.4.2.3
   N-Acetyl-D-glucosamine 6-phosphate <-> N-Acetyl-D-glucosamine 1-phosphate  (cytosol)
   Genes: glmM [WP_038519774_1]

Purine synthesis
1. Adenosine kinase
   Adenosine + GTP -> AMP + GDP + H+  (cytosol)
   Genes: WP_038510167.1
2. Adenosine kinase
   Adenosine + DGTP -> AMP + DGDP + H+  (cytosol)
   Genes: WP_038510167.1

Transport of unknown mechanism
1. Acetamide transport, extracellular
   Acetamide [extracellular space] <-> Acetamide [cytosol]

Thiamine metabolism
1. 4 amino 5 hydroxymethyl 2 methylpyrimidine synthetase
   5-amino-1-(5-phospho-D-ribosyl)imidazole + 2 H+ -> 4-Amino-5-hydroxymethyl-2-methylpyrimidine + Glycolaldehyde + Phosphate  (cytosol)
   Genes: thiC [WP_051972313_1]

IMP Biosynthesis
1. Phosphoribosylaminoimidazole carboxylase, EC 4.1.1.21
   5-amino-1-(5-phospho-D-ribosyl)imidazole + CO2 <-> 5-amino-1-(5-phospho-D-ribosyl)imidazole-4-carboxylate + H+  (cytosol)
   Genes: (AJAP_RS04930 [WP_038508554_1] and AJAP_RS34195 [WP_038519218_1]) or (purE [WP_038519216_1] and AJAP_RS34195 [WP_038519218_1])

Amino Acid Metabolism
1. L-alanine dehydrogenase, EC 1.4.1.1
   L-Alanine + H2O + NAD+ -> H+ + NADH + Ammonium + Pyruvate  (cytosol)
   Genes: ald [WP_016337037_1] or AJAP_RS28285 [WP_038516908_1]
2. Ornithine transacetylase, EC 2.3.1.35
   N2-Acetyl-L-ornithine + L-Glutamate <-> N-Acetyl-L-glutamate + Ornithine  (cytosol)
   Genes: argJ [WP_038511504_1] or AJAP_RS39740 [WP_038521266_1]

Ubiquinone Biosynthesis
1. S-adenosylmethione:2-demthylmenaquinone methyltransferase (menaquinone 8)
   2-Demethylmenaquinone 8 + S-Adenosyl-L-methionine + H+ -> S-Adenosyl-L-homocysteine + Menaquinol 8  (cytosol)
   Genes: AJAP_RS36570 [WP_038520072_1]

ATP-driven transport
1. L-arginine transport via ABC system, EC 3.6.3.21
   ATP [cytosol] + H2O [cytosol] + L-Arginine [extracellular space] -> ADP [cytosol] + L-Arginine [cytosol] + H+ [cytosol] + Phosphate [cytosol]
   Genes: AJAP_RS40155 [WP_038521438_1] and AJAP_RS40880 [WP_038521717_1] and AJAP_RS40170 [WP_084098520_1]

Urea cycle/amino group metabolism
1. Arginase, EC 3.5.3.1
   L-Arginine + H2O -> Ornithine + Urea  (cytosol)
   Genes: AJAP_RS08780 [WP_038509553_1]

Alternate Carbon and Nitrogen source, Amines and Polyamines Metabolism
1. Betaine-aldehyde dehydrogenase, EC 1.2.1.8
   Betaine aldehyde + H2O + NADP+ -> Glycine betaine + 2 H+ + NADPH  (cytosol)
   Genes: AJAP_RS14375 [WP_038511634_1] or AJAP_RS28200 [WP_038524020_1]

Butanoate metabolism
1. R R  butanediol dehydrogenase, EC 1.1.1.4
   NAD+ + R R 2 3 Butanediol <-> H+ + NADH + R Acetoin  (cytosol)
   Genes: AJAP_RS34715 [WP_038519399_1]
2. HCO3 equilibration reaction, EC 4.2.1.1
   CO2 + H2O <-> H+ + Bicarbonate  (cytosol)
   Genes: AJAP_RS24070 [WP_037344123_1] or AJAP_RS12530 [WP_038510883_1] or WP_038522802.1 (can also be spontaneous)

Folate biosynthesis
1. Dihydroneopterin aldolase
   Dihydroneopterin -> Glycolaldehyde + 2 Amino 4 hydroxy 6 hydroxymethyl 7 8 dihydropteridine  (cytosol)

UTP/CTP de novo Synthesis
1. DHORD3, EC 1.3.3.1
   (S)-Dihydroorotate + Menaquinone 6 <-> Orotate + Menaquinol 6  (cytosol)
   Genes: AJAP_RS27145 [WP_038516478_1]

Cellulose Metabolism
1. Endoglucanase (beta-1,4 glc) (extracellular)
   124 H2O + Celluose (n=500 repeating units, beta-1,4 glc) -> 125 Cellulose (n=4 repeating units)  (extracellular space)
   Genes: AJAP_RS38305 [WP_038520713_1]

Fructose and mannose metabolism
1. D Fructose 1 phosphate D glyceraldehyde 3 phosphate lyase, EC 4.1.2.13
   D-Fructose 1-phosphate <-> Dihydroxyacetone phosphate + D-Glyceraldehyde  (cytosol)
   Genes: AJAP_RS13390 [WP_038511245_1]
2. D sorbitol dehydrogenase  D fructose producing, EC 1.1.1.15
   NAD+ + D-Sorbitol -> D-Fructose + H+ + NADH  (cytosol)
   Genes: AJAP_RS21010 [WP_038514393_1] or AJAP_RS34715 [WP_038519399_1]

Methane metabolism
1. Formate dehydrogenase, EC 1.2.1.2
   Formate + NAD+ -> CO2 + NADH  (cytosol)
   Genes: AJAP_RS29220 [WP_038517250_1] and fdhD [WP_084098196_1]

Wood Ljungadhl Pathway
1. Formate Dehydrogenase(Ferredoxin dependent)
   CO2 + H+ + Ferredoxin (reduced form 4:2) -> Formate + Ferredoxin (oxidized form 4:2)  (cytosol)
   Genes: AJAP_RS16760 [WP_038512629_1]

Photosynthesis
1. Ferredoxin---NADP+ reductase, EC 1.18.1.2
   H+ + NADP+ + 2 Reduced ferredoxin <-> NADPH + 2 Oxidized ferredoxin  (cytosol)
2. Mehler reaction, EC 1.6.3.2
   H+ + NADPH + 0.5 O2 -> H2O + NADP+  (cytosol)
   Genes: hsaB [WP_038516026_1]

Respiratory chain
1. FRDO, EC 1.18.1.2
   NADP+ + Reduced ferredoxin <-> H+ + NADPH + Oxidized ferredoxin  (cytosol)
   Genes: AJAP_RS36425 [WP_037332875_1] and AJAP_RS36420 [WP_038520022_1]
2. NADPHQR
   H+ + NADPH + Menaquinone 6 -> NADP+ + Menaquinol 6  (cytosol)
   Genes: AJAP_RS34370 [WP_038519279_1]

One carbon pool by folate
1. Glycine cleavage complex, EC 2.1.2.10
   5,6,7,8-Tetrahydrofolate + S Aminomethyldihydrolipoylprotein -> 5,10-Methylenetetrahydrofolate + Ammonium + Dihydrolipolprotein  (cytosol)
   Genes: gcvT [WP_038509615_1] or (gcvH [WP_005150021_1] and gcvT [WP_038509615_1])

Glutathione metabolism
1. Glutathione peridoxase, EC 1.11.1.9
   2 Reduced glutathione + Hydrogen peroxide -> Oxidized glutathione + 2 H2O  (cytosol)
   Genes: AJAP_RS07990 [WP_038509315_1]
2. 5-Oxoproline amidohydrolase (ATP-hydrolysing) (ir), EC 3.5.2.9
   ATP + 2 H2O + 5-Oxoproline -> ADP + L-Glutamate + H+ + Phosphate  (cytosol)
   Genes: AJAP_RS05630 [WP_038508800_1] or AJAP_RS05635 [WP_038508802_1]

Terpenoid backbone biosynthesis
1. Hydroxymethylglutaryl-CoA lyase, EC 4.1.3.4
   Hydroxymethylglutaryl CoA -> Acetoacetate + Acetyl-CoA  (cytosol)
   Genes: AJAP_RS34285 [WP_038519253_1]

Fatty acid elongation
1. B-ketoacyl synthetase (palmitate, n-C16:0), EC 2.3.1.85
   Acetyl-CoA + 20 H+ + 7 Malonyl-CoA + 14 NADPH -> 7 CO2 + 8 CoA + 6 H2O + Hexadecanoate (n-C16:0) + 14 NADP+  (cytosol)
   Genes: AJAP_RS32550 [WP_038518654_1] and AJAP_RS01470 [WP_051972302_1]

Channel-type facilitator
1. Potassium transport out via proton antiport
   Potassium [cytosol] + H+ [extracellular space] -> H+ [cytosol] + Potassium [extracellular space]
   Genes: AJAP_RS14240 [WP_037348144_1]
2. Nitrite transport, extracellular
   Nitrite [cytosol] -> Nitrite [extracellular space]
   Genes: AJAP_RS33565 [WP_038518984_1]

Laminarine Metabolism
1. Laminaribiase
   H2O + Laminaribiose -> 2 D-Glucose  (cytosol)
   Genes: AJAP_RS34425 [WP_038519303_1]
2. Laminarinase (extracellular)
   14 H2O + Laminarin (n=30 repeat units, beta -1,3 glc) -> 15 Laminaribiose  (extracellular space)
   Genes: AJAP_RS03170 [WP_038508037_1]

Inositol phosphate metabolism
1. Myo Inositol 1 phosphate synthase, EC 5.5.1.4
   D-Glucose 6-phosphate -> 1D-myo-Inositol 1-phosphate  (cytosol)
   Genes: AJAP_RS41270 [WP_034314293_1] or WP_037333174.1 or AJAP_RS32145 [WP_038518480_1]

1 2 Propanediol Catabolism
1. Methylmalonate-semialdehyde dehydrogenase (propanol), EC 1.2.1.87
   CoA + NAD+ + Propanal <-> H+ + NADH + Propanoyl-CoA  (cytosol)
   Genes: AJAP_RS28760 [WP_038517078_1]

Inositol Metabolism
1. Methylmalonate-semialdehyde dehydrogenase (malonic semialdehyde), EC 1.2.1.27
   CoA + Malonate semialdehyde + NAD+ -> Acetyl-CoA + CO2 + NADH  (cytosol)
   Genes: AJAP_RS13350 [WP_038511224_1] or AJAP_RS28760 [WP_038517078_1]

Mannitol Metabolism
1. Mannitol dehydrogenase (fructose), EC 1.1.1.67
   NAD+ + D-Mannitol -> D-Fructose + H+ + NADH  (cytosol)
   Genes: AJAP_RS34715 [WP_038519399_1]
2. Mannitol dehydrogenase, EC 1.1.1.255
   NAD+ + D-Mannitol <-> H+ + D-Mannose + NADH  (cytosol)
   Genes: AJAP_RS34715 [WP_038519399_1]

Energy Metabolism
1. NADH dehydrogenase
   3 H+ [cytosol] + NADH [cytosol] + Ubiquinone [cytosol] -> NAD+ [cytosol] + 2 H+ [extracellular space] + Ubiquinol [cytosol]
   Genes: AJAP_RS16765 [WP_038512633_1]
2. Succinate dehydrogenase cytochrome b
   FADH2 + Ubiquinone -> FAD + Ubiquinol  (cytosol)
   Genes: AJAP_RS11850 [WP_038510676_1]

NAD Metabolism
1. Nicotinate-mononucleotide adenylyltransferase, EC 6.3.5.1
   ATP + Deamino-NAD+ + L-Glutamine + H2O -> AMP + L-Glutamate + H+ + NAD+ + Diphosphate  (cytosol)
   Genes: AJAP_RS33075 [WP_038524354_1]
2. Nicotinamide ribonucleotide phosphohydrolase, EC 3.1.3.5
   H2O + NMN -> Phosphate + N Ribosylnicotinamide C11H15N2O5  (cytosol)

Nicotinate and nicotinamide metabolism
1. NAPRTase, EC 2.4.2.11
   H+ + Nicotinate + 5-Phospho-alpha-D-ribose 1-diphosphate -> Nicotinate D-ribonucleotide + Diphosphate  (cytosol)
   Genes: AJAP_RS06430 [WP_037341518_1]

Other
1. Ammomnium proton dissociation
   H+ + Ammonia <-> Ammonium  (cytosol)
   Genes: none (spontaneous)

Biomass and maintenance functions
1. Nucleoside-triphosphatase (ATP), EC 3.6.4.9
   ATP + H2O -> ADP + H+ + Phosphate  (cytosol)
   Genes: dnaK [WP_016338148_1] or AJAP_RS02230 [WP_038507803_1] or rsgA [WP_038508649_1]
2. ATP maintenance requirement, EC 3.6.1.15, 3.6.1.3, 3.6.1.5
   ATP + H2O -> ADP + H+ + Phosphate  (cytosol)
   Genes: none (spontaneous)

Photorespiration/Glyoxylate Degredation
1. Oxalate decarboxylase, EC 4.1.1.2
   H+ + Oxalate -> CO2 + Formate  (cytosol)
   Genes: AJAP_RS35035 [WP_038519526_1] or AJAP_RS35065 [WP_038519542_1]

Gluconeogenesis
1. Pyruvate dehydrogenase (lipoamide), EC 1.2.4.1
   H+ + Pyruvate + Lipoamide -> CO2 + S-Acetyldihydrolipoamide  (cytosol)
   Genes: lpdA [WP_038517600_1] or (AJAP_RS17840 [WP_038513128_1] and pdhA [WP_038521738_1])
2. Pyruvate dehydrogenase (dihydrolipoamide) reversible, EC 2.3.1.12
   CoA + S-Acetyldihydrolipoamide <-> Acetyl-CoA + Dihydrolipoamide  (cytosol)
   Genes: AJAP_RS17835 [WP_038513126_1]

Respiration
1. Polyphosphate kinase
   ATP + Diphosphate -> ADP + Inorganic triphosphate  (cytosol)
   Genes: AJAP_RS25145 [WP_038515680_1] or WP_038522675.1
2. Polyphosphate kinase
   ATP + Phosphate -> ADP + Diphosphate  (cytosol)
   Genes: AJAP_RS25145 [WP_038515680_1]

CoA Biosynthesis
1. 4'-Phosphopantothenate:L-cysteine ligase, EC 6.3.2.5
   D-4'-Phosphopantothenate + ATP + L-Cysteine -> N-((R)-4-Phosphopantothenoyl)-L-cysteine + AMP + H+ + Diphosphate  (cytosol)
   Genes: coaBC [WP_084098330_1]

Vitamin B6 metabolism
1. Pyridoxine oxidase, EC 1.4.3.5
   O2 + Pyridoxine -> Hydrogen peroxide + Pyridoxal  (cytosol)
   Genes: pdxH [WP_038507957_1]

Pyridoxine Metabolism
1. Pyridoxal oxidase, EC 1.4.3.5
   2 Hydrogen peroxide + Pyridoxamine -> 2 H2O + Ammonium + 0.5 O2 + Pyridoxal  (cytosol)
   Genes: pdxH [WP_038507957_1]

Nucleotides
1. Sulfate adenylyltransferase, EC 2.7.7.4
   ATP + H+ + Sulfate -> Adenosine 5'-phosphosulfate + Diphosphate  (cytosol)
   Genes: cysD [WP_038515480_1] and cysC [WP_038515482_1]

Secondary transporters
1. D sorbitol transport in via proton symport
   H+ [extracellular space] + D-Sorbitol [extracellular space] -> H+ [cytosol] + D-Sorbitol [cytosol]
   Genes: AJAP_RS20405 [WP_038514123_1]

Cofactor Metabolism
1. SHCHCS
   Isochorismate + Succinic semialdehyde -> 2-Succinyl-6-hydroxy-2,4-cyclohexadiene-1-carboxylate + Pyruvate  (cytosol)
   Genes: menD [WP_038520087_1]
2. SHCHF2
   Fe2+ + Sirohydrochlorin 2 -> 2 H+ + Siroheme  (cytosol)
   Genes: cobA [WP_038514093_1]

Alanine, aspartate and glutamate metabolism
1. Serine-pyruvate aminotransferase, EC 2.6.1.51
   Pyruvate + L-Serine <-> L-Alanine + Hydroxypyruvate  (cytosol)
   Genes: AJAP_RS21890 [WP_038514775_1]

Oxidoreduction of electron transfer metabolites
1. Succinyl-coA reductase (NADPH), EC 1.2.1.76
   H+ + NADPH + Succinyl-CoA <-> CoA + NADP+ + Succinic semialdehyde  (cytosol)
   Genes: AJAP_RS05520 [WP_038508768_1]

Cofactor and Prosthetic Group Metabolism
1. Hydrogen peroxide reductase (thioredoxin), EC 1.11.1.16
   Hydrogen peroxide + Reduced thioredoxin -> 2 H2O + Oxidized thioredoxin  (cytosol)
   Genes: AJAP_RS07990 [WP_038509315_1] or (AJAP_RS25230 [WP_038515702_1] and bcp [WP_038522498_1]) or (trxA [WP_038519264_1] and bcp [WP_038522498_1]) or (bcp [WP_038522498_1] and WP_083650102.1)

Tryptophan metabolism
1. Tryptophan transaminase, EC 2.6.1.27
   2-Oxoglutarate + L-Tryptophan <-> L-Glutamate + Indolepyruvate  (cytosol)
   Genes: AJAP_RS00310 [WP_038507117_1] or AJAP_RS41680 [WP_038524894_1] or AJAP_RS19190 [WP_083649734_1]

Aminosugar metabolism
1. UDP-N-acetyl-D-glucosamine 2-epimerase (Hydrolysis), EC 5.1.3.7
   H2O + UDP-N-acetyl-D-glucosamine -> N-Acetyl-D-mannosamine + H+ + UDP  (cytosol)
   Genes: AJAP_RS39510 [WP_038521192_1] or WP_051972656.1

Xylan Metabolism
1. Exo-xylosidase
   2 H2O + Xylotriose <-> 3 D-Xylose  (cytosol)
   Genes: AJAP_RS34425 [WP_038519303_1]
2. Exo-xylosidase
   H2O + Xylobiose <-> 2 D-Xylose  (cytosol)
   Genes: AJAP_RS34425 [WP_038519303_1]